# Integrated stress response (ISR) signaling pathway - Neisseria meningitidis M01-240355 (serogroup B)
KEGG pathway nms04156
Organism: Neisseria meningitidis M01-240355 (serogroup B) (Prokaryotes > Bacteria > Betaproteobacteria > Neisseria)
Genes are placed on KEGG's reference pathway by orthology. The organism may not use every step.
Class: Cellular Processes > Cell growth and death

[Genes]
  NMBM01240355_0417: tRNA-Met [K14230]
  NMBM01240355_1627: tRNA-Met [K14230]
  NMBM01240355_1976: tRNA-Met [K14230]
  dnaK (NMBM01240355_0551): chaperone protein DnaK [K04043]
  groL (NMBM01240355_1903): chaperonin GroL [K04077; EC 5.6.1.7]
